Chitin degradation in Salmonella enterica subsp. enterica serovar Typhimurium str. 14028S

Class: Glycan degradation. Proteins placed by automatic annotation (unreviewed entries).

Member: chitin disaccharide deacetylase (EC 3.5.1.105). Genes: celG (STM14_1599, A0A0F6B0Q1)
  N,N'-diacetylchitobiose + H2O = N-acetyl-beta-D-glucosaminyl-(1->4)-D-glucosamine + acetate [RHEA:27469]
  diacetylchitobiose-6'-phosphate + H2O = N'-monoacetylchitobiose-6'-phosphate + acetate [RHEA:35083]
